Fatty Acid Oxidation (Octanoate) (SMP0371005, PW376895)

Organism: Escherichia coli O157:H7 str. EC4115
Category: Metabolite Pathway / Metabolic
Propagated by homology from SMP0001038

Description:
Fatty acid oxidation is also known as beta-oxidation. Fatty acids are an important energy source because they are anhydrous and can be reduced. Fatty acids are good sources of energy as they yield more energy than carbohydrates. The fatty acid oxidation pathway degrades fatty acids into acetyl-CoA under anaerobic and aerobic conditions. Enzymes of this pathway can process short and long chain fatty acids. The first step in the pathway is the conversion of acyl-CoA to enoyl-CoA. The pathway continues in a cycle, each turn removing two carbon atoms from the input acyl-CoA to produce acetyl-CoA. Each turn also produces NADH.

Reactions among these elements:
1. Hydrogen Ion + Octanoyl-CoA + an oxidized electron-transfer flavoprotein  => Reduced electron-transfer flavoprotein + (2E)-Octenoyl-CoA

Proteins:
2,3-dehydroadipyl-CoA hydratase; Short-chain-fatty-acid--CoA ligase; 3-ketoacyl-CoA thiolase_; 3-ketoacyl-CoA thiolase; Fatty acid oxidation complex subunit alpha_; Fatty acid oxidation complex subunit alpha

Genes in the diagram:
paaF, fadK, fadI, fadA, fadJ, fadB

Compounds and other labels in the diagram:
(2E)-Octenoyl-CoA; 3-Hydroxyoctanoyl-CoA; 3-Oxooctanoyl-CoA; Acetyl-CoA; an oxidized electron-transfer flavoprotein ; Caprylic acid; Fatty acid; Hexanoyl-CoA; NAD; NADH; Octanoyl-CoA; Reduced electron-transfer flavoprotein

References:
PMID 9748275, PMID 9097039, PMID 9278503, PMID 16738553, PMID 9205837, PMID 2191949, PMID 2204034, PMID 1699931, PMID 19165319